Organism: Talaromyces marneffei ATCC 18224. Proteins placed by automatic annotation (unreviewed entries).

Sub-pathway: 2-oxobutanoate from L-threonine
Step 1 of 1: threonine ammonia-lyase (EC 4.3.1.19). Genes: PMAA_094670 (B6QHL6)
  L-threonine = 2-oxobutanoate + NH4(+) [RHEA:22108]

Sub-pathway: L-isoleucine from 2-oxobutanoate
Step 1 of 4: acetolactate synthase (EC 2.2.1.6). Genes: PMAA_020450 (B6Q3W1)
  2 pyruvate + H(+) = (2S)-2-acetolactate + CO2 [RHEA:25249]
Step 2 of 4: ketol-acid reductoisomerase (NADP(+)) (EC 1.1.1.86); ketol-acid reductoisomerase [NAD(P)(+)] (EC 1.1.1.383). Genes: PMAA_014560 (B6QVU9)
  (2R)-2,3-dihydroxy-3-methylbutanoate + NADP(+) = (2S)-2-acetolactate + NADPH + H(+) [RHEA:22068]
  (2R,3R)-2,3-dihydroxy-3-methylpentanoate + NADP(+) = (S)-2-ethyl-2-hydroxy-3-oxobutanoate + NADPH + H(+) [RHEA:13493]
Step 3 of 4: dihydroxy-acid dehydratase (EC 4.2.1.9). Genes: PMAA_022280 (B6Q502)
  (2R)-2,3-dihydroxy-3-methylbutanoate = 3-methyl-2-oxobutanoate + H2O [RHEA:24809]
  (2R,3R)-2,3-dihydroxy-3-methylpentanoate = (S)-3-methyl-2-oxopentanoate + H2O [RHEA:27694]
Step 3 of 4: dihydroxy-acid dehydratase (EC 4.2.1.9). Genes: PMAA_055550 (B6QKY2)
  (2R,3R)-2,3-dihydroxy-3-methylpentanoate = (S)-3-methyl-2-oxopentanoate + H2O [RHEA:27694]
  (2R)-2,3-dihydroxy-3-methylbutanoate = 3-methyl-2-oxobutanoate + H2O [RHEA:24809]

Not placed at a step:
Other members. Genes: PMAA_027070 (B6Q1J9)

Pathway: L-isoleucine biosynthesis (amino-acid biosynthesis) in Talaromyces marneffei ATCC 18224.
